MapMan bin: Photosynthesis > photophosphorylation > photosystem II > photosynthetic acclimation > acclimation factor activities > acclimation factor *(APE)
Species: Solanum tuberosum
Database: MapMan bin assignment (Mercator4 v7, UniTato)
Identifier: 1.1.1.5.4.2
Parent bin: Photosynthesis > photophosphorylation > photosystem II > photosynthetic acclimation > acclimation factor activities

Genes assigned to this bin (1):
- Soltu.DM.03G004390
